Organism: Eucalyptus grandis
Source: MapMan bin assignment (PLAZA 5.0)

Genes assigned to this bin (5):
- LOC104426510 (calcium-transporting ATPase 1, endoplasmic reticulum-type)
- LOC104432804 (calcium-transporting ATPase 4, endoplasmic reticulum-type)
- LOC104443342 (calcium-transporting ATPase, endoplasmic reticulum-type)
- LOC104448064 (calcium-transporting ATPase 1)
- LOC104449248 (calcium-transporting ATPase 3, endoplasmic reticulum-type)

MapMan bin: Solute transport > primary active transport > P-type ATPase superfamily > P2 family > P2A-type calcium cation-transporting ATPase (ECA)
Identifier: 24.1.2.2.1
Parent bin: Solute transport > primary active transport > P-type ATPase superfamily > P2 family
